Photorespiration

Organism: Setaria viridis
Source: Plant Reactome R-SVI-1119312; GO: photorespiration (GO:0009853)

Inferred computationally, by protein orthology, from the curated rice pathway; names of forms and residue numbers follow that pathway's proteins.

Parent pathway: Metabolism and regulation

Steps (the source gives no order; links and order are inferred where one step's product is used by another):

Step 1: glycolate+O2 -> glyoxylate+H2O2
Reaction: glycolate → glyoxylate
Takes place in: peroxisomal matrix
Catalyst: GLO, (S)-2-hydroxy-acid oxidase activity (EC 1.1.3.15)
Where:
  GLO = any of LOC117843867, Homologues of Glycolate oxidase, LOC117862579, LOC117838684
  Homologues of Glycolate oxidase = any of LOC117843371, LOC117843372
Next: step 4, step 2

Step 2: serine+glyoxylate -> glycine+hydroxypyruvate
Reaction: L-Ser + glyoxylate → hydroxypyruvate + Gly
Takes place in: peroxisomal matrix
Catalyst: LOC117862076, L-serine:glyoxylate transaminase activity (EC 2.6.1.45)
Where:
  L-Ser = L-serine
  hydroxypyruvate = 3-hydroxypyruvic acid
  Gly = glycine
Next: step 3

Step 3: hydroxypyruvate+NADH -> glycerate+NAD+
Reaction: hydroxypyruvate + NADH → glycerate + NAD+
Takes place in: peroxisomal matrix
Catalyst: LOC117837738, hydroxypyruvate reductase (NADH) activity (EC 1.1.1.29)
Where:
  glycerate = D-glyceric acid

Step 4: glyoxylate+glutamate -> glycine+alpha-ketoglutarate
Reaction: L-Glu + glyoxylate → Gly + 2OG
Takes place in: peroxisomal matrix
Catalyst: LOC117845035, glycine:2-oxoglutarate transaminase activity (EC 2.6.1.4)
Where:
  L-Glu = L-glutamic acid
  2OG = 2-oxoglutarate(2-)

Step 5: D-ribulose-1,5-bisphosphate+O2 -> 2-phosphoglycolate+3-phosphoglycerate
Reaction: D-ribulose-1,5-bisphosphate + O2 → 2-phosphoglycolate + 3PG
Takes place in: chloroplast
Catalyst: RuBisCO, ribulose-bisphosphate carboxylase activity (EC 4.1.1.39)
Where:
  D-ribulose-1,5-bisphosphate = D-ribose 1,5-bisphosphate
  2-phosphoglycolate = 2-phosphoglycolic acid
  3PG = 3-phosphonato-D-glycerate(3-)
  RuBisCO = complex of Homologues of rbcS, LOC117839279
  Homologues of rbcS = any of LOC117850089, LOC117846999, LOC117850448, LOC117850525, LOC117850422
Next: step 6

Step 6: 2-phosphoglycolate+H2O -> glycolate+phosphate
Reaction: 2-phosphoglycolate + H2O → glycolate + phosphate
Takes place in: chloroplast
Catalyst: LOC117845199, phosphoglycolate phosphatase activity (EC 3.1.3.18)
Where:
  glycolate = glycolic acid

Step 7: glycine+5,10-CH2-THF -> serine+THF
Reaction: Gly + 5,10-methylene-THF → L-Ser + THF
Takes place in: mitochondrial matrix
Where:
  5,10-methylene-THF = (6R)-5,10-methylenetetrahydrofolate(2-)
  THF = (6S)-5,6,7,8-tetrahydrofolate(2-)
Next: step 8

Step 8: glycine+NAD+THF -> 5,10-ch2-THF+CO2+NH3+NADH
Reaction: Gly + NAD+ + THF → 5,10-methylene-THF + CO2 + NADH + NH3
Takes place in: mitochondrial matrix
Catalyst: GDC, glycine dehydrogenase (decarboxylating) activity (EC 1.4.4.2)
Where:
  GDC = complex of GDC-H, LOC117857382, LOC117856739, LOC117865021
  GDC-H = any of Homologues of GDC-H, LOC117862444
  Homologues of GDC-H = any of SEVIR_6G128400v2, LOC117866972, LOC117848809
Next: step 7

Step 9: glycerate+ATP -> 3-phosphoglycerate+ADP
Reaction: glycerate + ATP → ADP + 3PG
Takes place in: chloroplast

Genes (22): LOC117837738, LOC117838684, LOC117839279, LOC117843371, LOC117843372, LOC117843867, LOC117845035, LOC117845199, LOC117846999, LOC117848809, LOC117850089, LOC117850422, LOC117850448, LOC117850525, LOC117856739, LOC117857382, LOC117862076, LOC117862444, LOC117862579, LOC117865021, LOC117866972, SEVIR_6G128400v2